Protoheme biosynthesis in Pseudokineococcus marinus

Class: Porphyrin-containing compound metabolism. Proteins placed by automatic annotation (unreviewed entries).

Member: coproporphyrin ferrochelatase (EC 4.99.1.9). Genes: HLB09_17305 (A0A849BT99)
  Fe-coproporphyrin III + 2 H(+) = coproporphyrin III + Fe(2+) [RHEA:49572]
